AGORA2 Bacteroides faecis ERR1022362: Lipopolysaccharide biosynthesis
Organism: Bacteroides faecis ERR1022362
30 reactions and 10 genes.

- D-Arabinose 5-phosphate + H2O + Phosphoenolpyruvate <=> 3-Deoxy-D-manno-octulosonate 8-phosphate + phosphate in the cytosol. 3-deoxy-D-manno-octulosonic-acid 8-phosphate synthease, reversible (EC 2.5.1.55), encoded by ERR1022362.contigs.RAST.CDS.1809.
- H2O + 3-Deoxy-D-manno-octulosonate 8-phosphate => 3-Deoxy-D-manno-2-octulosonate + phosphate in the cytosol. 3-deoxy-manno-octulosonate-8-phosphatase (EC 3.1.3.45), encoded by ERR1022362.contigs.RAST.CDS.2368.
- CTP + 3-Deoxy-D-manno-2-octulosonate => CMP-3-deoxy-D-manno-octulosonate + Diphosphate in the cytosol. 3-deoxy-manno-octulosonate cytidylyltransferase (EC 2.7.7.38), encoded by ERR1022362.contigs.RAST.CDS.3058.
- CMP-3-deoxy-D-manno-octulosonate + KDO-lipid IV(A) <=> CMP + H+ + KDO(2)-lipid IV(A) in the cytosol. 3-deoxy-D-manno-octulosonic acid transferase (EC 2.4.99.13), no gene assigned.
- Dodecanoyl-ACP (n-C12:0ACP) + KDO(2)-lipid IV(A) => acyl carrier protein + KDO(2)-lipid IV(A) with laurate in the cytosol. Endotoxin Synthesis (lauroyl transferase) (EC 2.3.1.-), encoded by ERR1022362.contigs.RAST.CDS.1957.
- KDO(2)-lipid IV(A) with laurate + Myristoyl-ACP (n-C14:0ACP) => acyl carrier protein + KDO(2)-lipid (A) in the cytosol. Endotoxin Synthesis (myristoyl transferase) (EC 2.3.1.-), no gene assigned.
- ADP-L-glycero-D-manno-heptose + KDO(2)-lipid (A) => ADP + H+ + heptosyl-kdo2-lipidA in the cytosol. heptosyltransferase I (LPS core synthesis) (EC 2.4.1.-), no gene assigned.
- ADP-L-glycero-D-manno-heptose + heptosyl-kdo2-lipidA => ADP + H+ + heptosyl-heptosyl-kdo2-lipidA in the cytosol. heptosyltransferase II (LPS core synthesis) (EC 2.4.1.-), no gene assigned.
- ATP + heptosyl-heptosyl-kdo2-lipidA => ADP + H+ + phospho-heptosyl-heptosyl-kdo2-lipidA in the cytosol. LPS heptose kinase I (LPS core synthesis) (EC 2.7.1.166), no gene assigned.
- ADP-L-glycero-D-manno-heptose + phospho-heptosyl-heptosyl-kdo2-lipidA => ADP + H+ + heptosyl-phospho-heptosyl-heptosyl-kdo2-lipidA in the cytosol. heptosyltransferase III (LPS core synthesis) (EC 2.4.1.-), no gene assigned.
- ATP + heptosyl-phospho-heptosyl-heptosyl-kdo2-lipidA => ADP + H+ + phospho-heptosyl-phospho-heptosyl-heptosyl-kdo2-lipidA in the cytosol. LPS heptose kinase II (LPS core synthesis) (EC 2.7.1.167), no gene assigned.
- CMP-3-deoxy-D-manno-octulosonate + phospho-heptosyl-phospho-heptosyl-heptosyl-kdo2-lipidA => CMP + H+ + kdo-phospho-heptosyl-phospho-heptosyl-heptosyl-kdo2-lipidA in the cytosol. 3-deoxy-D-manno-octulosonic acid transferase III (LPS core biosynthesis) (EC 2.4.99.12), no gene assigned.
- dTDP-L-rhamnose + kdo-phospho-heptosyl-phospho-heptosyl-heptosyl-kdo2-lipidA => dTDP + H+ + inner core oligosaccharide lipid A (E coli) in the cytosol. rhamnosyltransferase I (LPS core biosynthesis) (EC 2.4.1.-), no gene assigned.
- inner core oligosaccharide lipid A (E coli) + UDPglucose => glucosyl-inner core oligosaccharide lipid A + H+ + UDP in the cytosol. glucosyltransferase I (LPS core synthesis) (EC 2.4.1.-), no gene assigned.
- glucosyl-inner core oligosaccharide lipid A + UDPglucose => galactosyl-glucosyl-inner core oligosaccharide lipid A + H+ + UDP in the cytosol. galactosyltransferase I (LPS core synthesis) (EC 2.4.1.-), no gene assigned.
- galactosyl-glucosyl-inner core oligosaccharide lipid A + UDPglucose => glucosyl-galactosyl-glucosyl-inner core oligosaccharide lipid A + H+ + UDP in the cytosol. glucosyltransferase II (LPS core synthesis) (EC 2.4.1.-), no gene assigned.
- glucosyl-galactosyl-glucosyl-inner core oligosaccharide lipid A + UDPglucose => glucosyl-glucosyl-galactosyl-glucosyl-inner core oligosaccharide lipid A + H+ + UDP in the cytosol. glucosyltransferase III (LPS core synthesis) (EC 2.4.1.-), no gene assigned.
- ADP-L-glycero-D-manno-heptose + glucosyl-glucosyl-galactosyl-glucosyl-inner core oligosaccharide lipid A => ADP + core oligosaccharide lipid A + H+ in the cytosol. heptosyltransferase IV (LPS core synthesis) (EC 2.4.1.56), no gene assigned.
- CMP-3-deoxy-D-manno-octulosonate + 2,3,23-Tetrakis(beta-hydroxymyristoyl)-D-glucosaminyl-1,6-beta-D-glucosamine 1,4-bisphosphate => CMP + H+ + KDO-lipid IV(A) in the cytosol. 3-deoxy-D-manno-octulosonic acid transferase (EC 2.4.99.12), no gene assigned.
- Sedoheptulose 7-phosphate <=> D-Glycero-D-manno-heptose 7-phosphate in the cytosol. sedoheptulose 7-phosphate isomerase (reversible) (EC 5.3.1.-), no gene assigned.
- ATP + D-Glycero-D-manno-heptose 7-phosphate => ADP + D-Glycero-D-manno-heptose 1,7-bisphosphate + H+ in the cytosol. D-glycero-D-manno-heptose 7-phosphate kinase (EC 2.7.1.167, 2.7.7.70), no gene assigned.
- D-Glycero-D-manno-heptose 1,7-bisphosphate + H2O => D-Glycero-D-manno-heptose 1-phosphate + phosphate in the cytosol. D-glycero-D-manno-heptose 1,7-bisphosphate phosphatase (EC 3.1.3.82, 3.1.3.83), no gene assigned.
- ATP + D-Glycero-D-manno-heptose 1-phosphate + H+ => ADP-D-glycero-D-manno-heptose + Diphosphate in the cytosol. D-glycero-D-manno-hepose 1-phosphate adenyltransferase (EC 2.7.1.167, 2.7.7.70), no gene assigned.
- ADP-D-glycero-D-manno-heptose => ADP-L-glycero-D-manno-heptose in the cytosol. ADP-D-glycero-D-manno-heptose epimerase (EC 5.1.3.20), no gene assigned.
- dTDP-4-dehydro-6-deoxy-L-mannose(2-) + H+ + NADPH <=> dTDP-L-rhamnose + NADP+ in the cytosol. dTDP-4-dehydrorhamnose reductase, reversible (EC 1.1.1.133), encoded by ERR1022362.contigs.RAST.CDS.3038 or ERR1022362.contigs.RAST.CDS.2422.
- H2O + UDP-3-O-(3-hydroxytetradecanoyl)-N-acetylglucosamine => Acetate + UDP-3-O-(3-hydroxytetradecanoyl)-D-glucosamine in the cytosol. UDP-3-O-acetylglucosamine deacetylase (EC 3.5.1.108), no gene assigned.
- (R)-3-Hydroxytetradecanoyl-[acyl-carrier protein] + UDP-3-O-(3-hydroxytetradecanoyl)-D-glucosamine => acyl carrier protein + H+ + UDP-2,3-bis(3-hydroxytetradecanoyl)glucosamine in the cytosol. UDP-3-O-(3-hydroxymyristoyl)glucosamine acyltransferase (EC 2.3.1.191), encoded by ERR1022362.contigs.RAST.CDS.3853.
- 2,3-Bis(3-hydroxytetradecanoyl)-beta-D-glucosaminyl 1-phosphate + UDP-2,3-bis(3-hydroxytetradecanoyl)glucosamine => H+ + Lipid A Disaccharide + UDP in the cytosol. Lipid A disaccaride synthase (EC 2.4.1.182), encoded by ERR1022362.contigs.RAST.CDS.4630.
- ATP + Lipid A Disaccharide => ADP + H+ + 2,3,23-Tetrakis(beta-hydroxymyristoyl)-D-glucosaminyl-1,6-beta-D-glucosamine 1,4-bisphosphate in the cytosol. Tetraacyldisaccharide 4kinase (EC 2.7.1.130), encoded by ERR1022362.contigs.RAST.CDS.2854.
- H2O + UDP-2,3-bis(3-hydroxytetradecanoyl)glucosamine => 2 H+ + 2,3-Bis(3-hydroxytetradecanoyl)-beta-D-glucosaminyl 1-phosphate + UMP in the cytosol. UDP-sugar hydrolase (EC 3.6.1.45), encoded by ERR1022362.contigs.RAST.CDS.2646.